Organism: Mesorhizobium helmanticense. Proteins placed by automatic annotation (unreviewed entries).

Member: glycine hydroxymethyltransferase (EC 2.1.2.1); D-alanine 2-hydroxymethyltransferase (EC 2.1.2.7). Genes: glyA (C9427_00880, A0A2T4J2P5)
  (6R)-5,10-methylene-5,6,7,8-tetrahydrofolate + glycine + H2O = (6S)-5,6,7,8-tetrahydrofolate + L-serine [RHEA:15481]
  (6R)-5,10-methylene-5,6,7,8-tetrahydrofolate + D-alanine + H2O = 2-methylserine + (6S)-5,6,7,8-tetrahydrofolate [RHEA:10064]
Member: methylenetetrahydrofolate reductase (NADH) (EC 1.5.1.54); methylenetetrahydrofolate reductase [NAD(P)H] (EC 1.5.1.20). Genes: metF (C9427_24120, A0A2T4IQ52), C9427_17000 (A0A2T4IU82)
  (6S)-5-methyl-5,6,7,8-tetrahydrofolate + NAD(+) = (6R)-5,10-methylene-5,6,7,8-tetrahydrofolate + NADH + H(+) [RHEA:19821]
Member: formate--tetrahydrofolate ligase (EC 6.3.4.3). Genes: fhs (C9427_13890, A0A2T4IW30)
  (6S)-5,6,7,8-tetrahydrofolate + formate + ATP = (6R)-10-formyltetrahydrofolate + ADP + phosphate [RHEA:20221]
Member: methenyltetrahydrofolate cyclohydrolase (EC 3.5.4.9); methylenetetrahydrofolate dehydrogenase (NADP(+)) (EC 1.5.1.5). Genes: folD (C9427_06340, A0A2T4J076)
  (6R)-5,10-methenyltetrahydrofolate + H2O = (6R)-10-formyltetrahydrofolate + H(+) [RHEA:23700]
  (6R)-5,10-methylene-5,6,7,8-tetrahydrofolate + NADP(+) = (6R)-5,10-methenyltetrahydrofolate + NADPH [RHEA:22812]

Pathway: tetrahydrofolate interconversion (one-carbon metabolism) in Mesorhizobium helmanticense.
